Pathway: O-Antigen nucleotide sugar biosynthesis - Thermodesulfovibrio yellowstonii
KEGG pathway tye00541
Organism: Thermodesulfovibrio yellowstonii (Prokaryotes > Bacteria > Nitrospirota > Thermodesulfovibrio)
Projected from a reference pathway through KEGG orthologs, so not all of it need apply to this organism.
Class: Metabolism > Glycan biosynthesis and metabolism

## GDP-L-Fuc biosynthesis, GDP-Man => GDP-L-Fuc (module M01016, complete in this genome)
1. GDP-mannose => GDP-4-dehydro-6-deoxy-D-mannose. GDP-mannose <=> GDP-4-dehydro-6-deoxy-D-mannose + H2O (R00888, EC 4.2.1.47). Catalysed by GDPmannose 4,6-dehydratase: gmd (THEYE_A0469).
2. GDP-4-dehydro-6-deoxy-D-mannose => GDP-L-fucose. GDP-L-fucose + NADP+ <=> GDP-4-dehydro-6-deoxy-D-mannose + NADPH + H+ (R05692, EC 1.1.1.271). Catalysed by GDP-L-fucose synthase: THEYE_A0471.

## CDP-Tyv biosynthesis, Glc-1P => CDP-Par => CDP-Tyv (module M01029, partly present)
1. D-Glucose 1-phosphate <=> CDP-glucose. CTP + D-Glucose 1-phosphate <=> Diphosphate + CDP-glucose (R00956, EC 2.7.7.33). Catalysed by glucose-1-phosphate cytidylyltransferase: rfbF (THEYE_A1515).
2. CDP-glucose => CDP-4-dehydro-6-deoxy-D-glucose. CDP-glucose <=> CDP-4-dehydro-6-deoxy-D-glucose + H2O (R02426, EC 4.2.1.45). Catalysed by CDP-glucose 4,6-dehydratase: THEYE_A1516.
3. CDP-4-dehydro-6-deoxy-D-glucose => CDP-4-dehydro-3,6-dideoxy-D-glucose. Reaction R03391 or R03392. No gene is listed for this step.
4. CDP-4-dehydro-3,6-dideoxy-D-glucose => CDP-3,6-dideoxy-D-glucose. Reaction R04265. No gene is listed for this step.
5. CDP-3,6-dideoxy-D-glucose <=> CDP-3,6-dideoxy-D-mannose (R04266, EC 5.1.3.10). Catalysed by CDP-paratose 2-epimerase: THEYE_A0473, THEYE_A0474.

## UDP-GalNAcA biosynthesis, UDP-GlcNAc => UDP-GalNAcA (module M01036, partly present)
1. UDP-N-acetyl-alpha-D-glucosamine => UDP-N-acetyl-2-amino-2-deoxy-D-glucuronate. UDP-N-acetyl-alpha-D-glucosamine + 2 NAD+ + H2O <=> UDP-N-acetyl-2-amino-2-deoxy-D-glucuronate + 2 NADH + 2 H+ (R00421, EC 1.1.1.136). Catalysed by UDP-N-acetyl-D-glucosamine/UDP-N-acetyl-D-galactosamine dehydrogenase: THEYE_A0424.
2. UDP-N-acetyl-2-amino-2-deoxy-D-glucuronate <=> UDP-N-acetyl-D-galactosaminuronic acid. Reaction R08706. No gene is listed for this step.
3. From the substrate of step 1: UDP-N-acetyl-alpha-D-glucosamine => UDP-N-acetyl-D-galactosamine. Reaction R00418. No gene is listed for this step.
4. UDP-N-acetyl-D-galactosamine => UDP-N-acetyl-D-galactosaminuronic acid. UDP-N-acetyl-D-galactosamine + 2 NAD+ + H2O <=> UDP-N-acetyl-D-galactosaminuronic acid + 2 NADH + 2 H+ (R06894, EC 1.1.1.-). Catalysed by UDP-N-acetyl-D-glucosamine/UDP-N-acetyl-D-galactosamine dehydrogenase: THEYE_A0424.

## Further reactions
UDP-glucose => UDP-glucuronate. UDP-glucose + H2O + 2 NAD+ <=> UDP-glucuronate + 2 NADH + 2 H+ (R00286, EC 1.1.1.22). Catalysed by UDPglucose 6-dehydrogenase: THEYE_A0998.
dTDP-glucose => dTDP-4-oxo-6-deoxy-D-glucose. dTDP-glucose <=> dTDP-4-oxo-6-deoxy-D-glucose + H2O (R06513, EC 4.2.1.46). Catalysed by dTDP-glucose 4,6-dehydratase: THEYE_A1272.
UDP-N-acetyl-alpha-D-glucosamine <=> UDP-N-acetyl-D-mannosamine (R00420, EC 5.1.3.14). Catalysed by UDP-N-acetylglucosamine 2-epimerase (non-hydrolysing): THEYE_A0499.
D-Mannose 1-phosphate <=> GDP-mannose. GTP + D-Mannose 1-phosphate <=> Diphosphate + GDP-mannose (R00885, EC 2.7.7.13). Catalysed by mannose-1-phosphate guanylyltransferase / mannose-6-phosphate isomerase: THEYE_A0096.
D-Glucose 1-phosphate <=> UDP-glucose. UTP + D-Glucose 1-phosphate <=> Diphosphate + UDP-glucose (R00289, EC 2.7.7.9). Catalysed by UTP--glucose-1-phosphate uridylyltransferase: galU (THEYE_A0860).
N-Acetyl-alpha-D-glucosamine 1-phosphate => UDP-N-acetyl-alpha-D-glucosamine. UTP + N-Acetyl-alpha-D-glucosamine 1-phosphate <=> Diphosphate + UDP-N-acetyl-alpha-D-glucosamine (R00416, EC 2.7.7.23). Catalysed by bifunctional UDP-N-acetylglucosamine pyrophosphorylase / glucosamine-1-phosphate N-acetyltransferase: glmU (THEYE_A1870).

## Other genes on the map
galE (THEYE_A0468): UDP-glucose 4-epimerase [K01784; EC 5.1.3.2]
THEYE_A1375: WbnF [K08679; EC 5.1.3.6]
THEYE_A1752: phosphoglucomutase/phosphomannomutase family protein [K01840; EC 5.4.2.8]

## Modules complete in this genome
CMP-KDO biosynthesis, ribulose-5P => CMP-KDO (M00063)
GDP-L-Fuc biosynthesis, GDP-Man => GDP-L-Fuc (M01016)
